Gut microbiome atlas model msp_1982: Fatty Acid Degradation
Organism: unclassified Bacteroides (metagenomic species pangenome msp_1982)
5 reactions.
The model file names no subsystems; reactions are grouped by the subsystem or pathway that their identifiers have in BiGG, VMH, KEGG or MetaCyc, so a group may be only a fragment of its pathway.

1. Acetyl-CoA:acetyl-CoA C-acetyltransferase (rxn00178), EC 2.3.1.16, 2.3.1.9
   CoA + Acetoacetyl-CoA => 2 Acetyl-CoA  (cytosol)

2. (S)-3-Hydroxybutanoyl-CoA hydro-lyase (rxn02167), EC 4.2.1.17
   (S)-3-Hydroxybutyryl-CoA <=> H2O + Crotonyl-CoA  (cytosol)

3. Butanoyl-CoA:oxygen 2-oxidoreductase (rxn00872), EC 1.3.3.6, 1.3.99.2, 1.3.99.3, 1.3.99.-
   Crotonyl-CoA + FADH2 => FAD + Butyryl-CoA  (cytosol)

4. Hexanoyl-CoA:(acceptor) 2,3-oxidoreductase (rxn03251), EC 1.3.3.6, 1.3.99.2, 1.3.99.3, 1.3.99.13, 1.3.99.-
   FADH2 + (2E)-Hexenoyl-CoA => FAD + Hexanoyl-CoA  (cytosol)

5. Rubredoxin:NAD+ oxidoreductase (rxn06071), EC 1.18.1.1, 1.18.1.4
   NAD + Reduced rubredoxin <=> NADH + H+ + Oxidized rubredoxin  (cytosol)